Organism: Chinchilla lanigera
Source: Rat Genome Database Pathway Ontology annotations
Evidence codes: ISO sequence orthology

Genes annotated directly: ISO from SMPDB (21):
Acat2, Dhcr24, Ebp, Fdft1, Fdps, Ggps1, Hmgcr, Hmgcs1, Hsd17b7, Lipa, LOC102027002, Lss, Msmo1, Mvd, Mvk, Nsdhl, Pmvk, Sc5d, Soat1, Sqle, Tm7sf2

Pathway: nitrogenous bisphosphonate pharmacodynamics pathway
The pathway of nitrogenous bisphosphonate-target interaction and of the biochemical or physiological responses to them. They include alendronate, ibandronate, pamidronate or risedronate. Genetic variations can cause differences in the response of the organism to the drug.
Identifier: PW:0001624
Parent terms: is a nitrogenous bisphosphonate drug pathway
Child terms with annotated genes: risedronate pharmacodynamics pathway (21); alendronate pharmacodynamics pathway (21); pamidronate pharmacodynamics pathway (21)
